# RNA biosynthesis > transcriptional regulation (part 3 of 3)

Organism: Zoysia japonica ssp. nagirizaki
Source: MapMan bin assignment (PLAZA 5.0)

RNA biosynthesis > transcriptional regulation > transcription factor (bHLH), continued:
Zjn_sc00058.1.g02750.1.sm.mk, Zjn_sc00059.1.g01300.1.sm.mk, Zjn_sc00060.1.g02230.1.am.mkhc, Zjn_sc00061.1.g01420.1.am.mk, Zjn_sc00063.1.g00830.1.am.mk, Zjn_sc00063.1.g02580.1.am.mkhc, Zjn_sc00064.1.g00260.1.es.mkhc, Zjn_sc00064.1.g01090.1.am.mk, Zjn_sc00065.1.g01610.1.am.mk, Zjn_sc00066.1.g01470.1.sm.mk, Zjn_sc00066.1.g02080.1.sm.mk, Zjn_sc00068.1.g03390.1.sm.mk, Zjn_sc00069.1.g00160.1.am.mk, Zjn_sc00069.1.g01610.1.am.mk, Zjn_sc00071.1.g00350.1.am.mk, Zjn_sc00071.1.g01570.1.am.mkhc, Zjn_sc00078.1.g00160.1.sm.mkhc, Zjn_sc00078.1.g01160.1.am.mk, Zjn_sc00078.1.g02350.1.am.mk, Zjn_sc00086.1.g02980.1.sm.mk, Zjn_sc00087.1.g00860.1.am.mk, Zjn_sc00087.1.g00870.1.am.mk, Zjn_sc00088.1.g00480.1.sm.mk, Zjn_sc00088.1.g01560.1.am.mk, Zjn_sc00088.1.g02100.1.am.mk,
Zjn_sc00089.1.g00470.1.am.mk, Zjn_sc00090.1.g01050.1.am.mkhc, Zjn_sc00090.1.g01060.1.am.mk, Zjn_sc00091.1.g00560.1.am.mk, Zjn_sc00091.1.g01370.1.am.mk, Zjn_sc00091.1.g01380.1.am.mk, Zjn_sc00092.1.g00560.1.sm.mk, Zjn_sc00094.1.g00080.1.am.mk, Zjn_sc00100.1.g00500.1.am.mk, Zjn_sc00102.1.g00170.1.sm.mkhc, Zjn_sc00104.1.g00180.1.sm.mk, Zjn_sc00105.1.g00380.1.sm.mkhc, Zjn_sc00106.1.g00350.1.sm.mkhc, Zjn_sc00106.1.g00430.1.am.mk, Zjn_sc00106.1.g00760.1.sm.mk, Zjn_sc00106.1.g00790.1.am.mk, Zjn_sc00106.1.g01000.1.sm.mk, Zjn_sc00106.1.g01330.1.sm.mk, Zjn_sc00107.1.g00070.1.am.mk, Zjn_sc00107.1.g00520.1.am.mk, Zjn_sc00113.1.g00240.1.sm.mk, Zjn_sc00133.1.g00610.1.am.mk, Zjn_sc00138.1.g00340.1.am.mk, Zjn_sc00143.1.g00730.1.am.mkhc, Zjn_sc00148.1.g00240.1.am.mk,
Zjn_sc00152.1.g00670.1.sm.mk, Zjn_sc00153.1.g00380.1.sm.mkhc, Zjn_sc00155.1.g00650.1.sm.mkhc, Zjn_sc00155.1.g00780.1.sm.mk, Zjn_sc00171.1.g00170.1.am.mk, Zjn_sc00233.1.g00120.1.am.mk, Zjn_sc00669.1.g00010.1.sm.mk, Zjn_sc01994.1.g00010.1.am.mk, Zjn_sc04165.1.g00010.1.am.mk

RNA biosynthesis > transcriptional regulation > transcription factor (S1Fa) (2):
- Zjn_sc00006.1.g04150.1.sm.mkhc
- Zjn_sc00058.1.g03540.1.sm.mkhc

RNA biosynthesis > transcriptional regulation > transcription factor (BBR/BPC) (4):
- Zjn_sc00002.1.g08970.1.cf.mkhc
- Zjn_sc00015.1.g06890.1.cf.mkhc
- Zjn_sc00067.1.g02160.1.sm.mkhc
- Zjn_sc00141.1.g00110.1.am.mkhc

RNA biosynthesis > transcriptional regulation > transcription factor (BSD) (10):
- Zjn_sc00022.1.g02610.1.sm.mkhc
- Zjn_sc00087.1.g00350.1.sm.mkhc
- Zjn_sc00001.1.g02130.1.am.mk
- Zjn_sc00007.1.g06210.1.sm.mkhc
- Zjn_sc00009.1.g10760.1.sm.mkhc
- Zjn_sc00026.1.g02650.1.am.mk
- Zjn_sc00014.1.g02990.1.sm.mkhc
- Zjn_sc00023.1.g05520.1.am.mkhc
- Zjn_sc00044.1.g03660.1.sm.mk
- Zjn_sc00012.1.g08900.1.sm.mkhc

RNA biosynthesis > transcriptional regulation > transcription factor (VOZ) (3):
- Zjn_sc00009.1.g11790.1.sm.mkhc
- Zjn_sc00012.1.g03970.1.am.mkhc
- Zjn_sc00027.1.g04500.1.am.mkhc

RNA biosynthesis > transcriptional regulation > transcription factor (OFP) (50):
- Zjn_sc00027.1.g00600.1.am.mk
- Zjn_sc00469.1.g00010.1.am.mk
- Zjn_sc00009.1.g08110.1.am.mk
- Zjn_sc00003.1.g11750.1.sm.mk
- Zjn_sc01131.1.g00010.1.am.mk
- Zjn_sc00036.1.g03250.1.sm.mk
- Zjn_sc00012.1.g07190.1.am.mk
- Zjn_sc00028.1.g02090.1.sm.mk
- Zjn_sc00023.1.g06930.1.am.mk
- Zjn_sc00067.1.g01160.1.am.mk
- Zjn_sc00031.1.g01480.1.am.mk
- Zjn_sc00004.1.g07870.1.am.mk
- Zjn_sc00201.1.g00030.1.am.mk
- Zjn_sc00029.1.g05980.1.am.mk
- Zjn_sc00020.1.g06840.1.am.mk
- Zjn_sc00026.1.g00630.1.am.mk
- Zjn_sc00034.1.g06050.1.am.mk
- Zjn_sc00036.1.g01690.1.sm.mk
- Zjn_sc00067.1.g01170.1.sm.mk
- Zjn_sc00031.1.g01460.1.am.mk
- Zjn_sc00027.1.g04310.1.am.mk
- Zjn_sc00011.1.g03400.1.am.mk
- Zjn_sc00028.1.g02080.1.am.mk
- Zjn_sc00071.1.g00140.1.sm.mk
- Zjn_sc00058.1.g01480.1.sm.mk
- Zjn_sc00037.1.g01230.1.sm.mk
- Zjn_sc00009.1.g05510.1.am.mk
- Zjn_sc00002.1.g13910.1.sm.mk
- Zjn_sc00044.1.g04680.1.sm.mk
- Zjn_sc00012.1.g05460.1.sm.mk
- Zjn_sc00002.1.g11510.1.sm.mk
- Zjn_sc00009.1.g05490.1.am.mk
- Zjn_sc00025.1.g03250.1.am.mk
- Zjn_sc00029.1.g05000.1.am.mk
- Zjn_sc00016.1.g02050.1.am.mk
- Zjn_sc00011.1.g02420.1.sm.mk
- Zjn_sc00039.1.g05210.1.sm.mk
- Zjn_sc00022.1.g05460.1.sm.mk
- Zjn_sc00003.1.g09240.1.am.mk
- Zjn_sc00053.1.g00570.1.am.mk
- Zjn_sc00005.1.g04200.1.am.mk
- Zjn_sc00007.1.g09090.1.am.mk
- Zjn_sc00023.1.g00920.1.am.mk
- Zjn_sc00001.1.g00910.1.am.mk
- Zjn_sc00034.1.g06030.1.am.mk
- Zjn_sc00006.1.g03730.1.am.mk
- Zjn_sc00004.1.g13950.1.sm.mk
- Zjn_sc00075.1.g01090.1.am.mk
- Zjn_sc00011.1.g06370.1.am.mk
- Zjn_sc00002.1.g02100.1.am.mk

RNA biosynthesis > transcriptional regulation > phosphatase-type transcription factor (DBP) (7):
- Zjn_sc00004.1.g02140.1.sm.mkhc
- Zjn_sc00005.1.g02670.1.sm.mkhc
- Zjn_sc00008.1.g06250.1.am.mkhc
- Zjn_sc00011.1.g08290.1.sm.mkhc
- Zjn_sc00016.1.g05030.1.sm.mkhc
- Zjn_sc00069.1.g02430.1.sm.mkhc
- Zjn_sc00129.1.g00450.1.am.mkhc

RNA biosynthesis > transcriptional regulation > transcription factor (BZR) (11):
Zjn_sc00001.1.g05780.1.sm.mk, Zjn_sc00008.1.g07470.1.sm.mkhc, Zjn_sc00008.1.g09950.1.am.mk, Zjn_sc00011.1.g05940.1.am.mk, Zjn_sc00018.1.g00080.1.sm.mkhc, Zjn_sc00026.1.g01570.1.sm.mkhc, Zjn_sc00037.1.g05370.1.sm.mkhc, Zjn_sc00043.1.g03540.1.sm.mkhc, Zjn_sc00045.1.g00030.1.am.mk, Zjn_sc00047.1.g02120.1.am.mk, Zjn_sc00182.1.g00120.1.am.mk

RNA biosynthesis > transcriptional regulation > transcription factor (LFY) (1):
Zjn_sc00004.1.g08990.1.am.mk

RNA biosynthesis > transcriptional regulation > transcription factor (LIM) (6):
Zjn_sc00002.1.g06960.1.sm.mkhc Zjn_sc00004.1.g05410.1.am.mk Zjn_sc00022.1.g07600.1.am.mk Zjn_sc00038.1.g00880.1.sm.mkhc Zjn_sc00056.1.g03320.1.am.mk Zjn_sc00143.1.g00140.1.am.mkhc

RNA biosynthesis > transcriptional regulation > bZIP  transcription factor superfamily (133):
- Zjn_sc00001.1.g00340.1.am.mk
- Zjn_sc00001.1.g00460.1.am.mkhc
- Zjn_sc00001.1.g02250.1.cf.mkhc
- Zjn_sc00002.1.g02180.1.am.mkhc
- Zjn_sc00002.1.g03180.1.am.mk
- Zjn_sc00002.1.g04040.1.am.mk
- Zjn_sc00002.1.g16040.1.am.mk
- Zjn_sc00003.1.g01130.1.sm.mkhc
- Zjn_sc00003.1.g02080.1.sm.mk
- Zjn_sc00003.1.g02270.1.sm.mkhc
- Zjn_sc00003.1.g02820.1.am.mk
- Zjn_sc00003.1.g06800.1.am.mkhc
- Zjn_sc00004.1.g00460.1.am.mk
- Zjn_sc00004.1.g03270.1.sm.mkhc
- Zjn_sc00004.1.g11200.1.sm.mkhc
- Zjn_sc00005.1.g04760.1.sm.mkhc
- Zjn_sc00005.1.g05390.1.sm.mkhc
- Zjn_sc00007.1.g00060.1.sm.mkhc
- Zjn_sc00007.1.g03740.1.sm.mkhc
- Zjn_sc00008.1.g00500.1.am.mk
- Zjn_sc00008.1.g00610.1.am.mkhc
- Zjn_sc00008.1.g03250.1.sm.mkhc
- Zjn_sc00008.1.g04780.1.am.mk
- Zjn_sc00008.1.g05190.1.sm.mkhc
- Zjn_sc00008.1.g06030.1.am.mk
- Zjn_sc00008.1.g09390.1.sm.mk
- Zjn_sc00009.1.g01120.1.am.mk
- Zjn_sc00009.1.g05310.1.am.mk
- Zjn_sc00009.1.g05760.1.sm.mkhc
- Zjn_sc00009.1.g05770.1.am.mk
- Zjn_sc00009.1.g08870.1.sm.mkhc
- Zjn_sc00009.1.g09350.1.am.mk
- Zjn_sc00009.1.g11520.1.am.mk
- Zjn_sc00010.1.g03170.1.am.mkhc
- Zjn_sc00011.1.g04840.1.sm.mkhc
- Zjn_sc00012.1.g01140.1.am.mkhc
- Zjn_sc00012.1.g01760.1.sm.mk
- Zjn_sc00012.1.g04150.1.sm.mkhc
- Zjn_sc00012.1.g05220.1.sm.mkhc
- Zjn_sc00012.1.g05560.1.sm.mkhc
- Zjn_sc00012.1.g07620.1.sm.mkhc
- Zjn_sc00012.1.g07960.1.am.mk
- Zjn_sc00013.1.g00270.1.sm.mk
- Zjn_sc00013.1.g05550.1.am.mk
- Zjn_sc00013.1.g07120.1.sm.mkhc
- Zjn_sc00014.1.g05730.1.am.mk
- Zjn_sc00014.1.g08030.1.sm.mkhc
- Zjn_sc00015.1.g03430.1.sm.mkhc
- Zjn_sc00015.1.g04420.1.sm.mk
- Zjn_sc00016.1.g05190.1.am.mk
- Zjn_sc00018.1.g01810.1.am.mk
- Zjn_sc00018.1.g02790.1.am.mk
- Zjn_sc00018.1.g03670.1.sm.mkhc
- Zjn_sc00020.1.g01550.1.sm.mkhc
- Zjn_sc00022.1.g00110.1.am.mkhc
- Zjn_sc00022.1.g06180.1.am.mk
- Zjn_sc00023.1.g04210.1.sm.mkhc
- Zjn_sc00025.1.g03110.1.sm.mk
- Zjn_sc00026.1.g01270.1.am.mk
- Zjn_sc00027.1.g01910.1.am.mk
- Zjn_sc00027.1.g06160.1.sm.mk
- Zjn_sc00028.1.g01820.1.am.mkhc
- Zjn_sc00028.1.g02220.1.am.mk
- Zjn_sc00028.1.g02930.1.am.mk
- Zjn_sc00028.1.g02980.1.am.mk
- Zjn_sc00029.1.g00900.1.sm.mkhc
- Zjn_sc00030.1.g01190.1.sm.mkhc
- Zjn_sc00031.1.g01400.1.am.mk
- Zjn_sc00034.1.g01350.1.am.mk
- Zjn_sc00034.1.g05840.1.sm.mkhc
- Zjn_sc00034.1.g06210.1.sm.mkhc
- Zjn_sc00034.1.g06220.1.am.mk
- Zjn_sc00035.1.g00600.1.sm.mkhc
- Zjn_sc00036.1.g00190.1.sm.mkhc
- Zjn_sc00037.1.g03420.1.am.mkhc
- Zjn_sc00037.1.g05090.1.sm.mk
- Zjn_sc00038.1.g02100.1.am.mk
- Zjn_sc00039.1.g00370.1.sm.mk
- Zjn_sc00040.1.g00100.1.am.mk
- Zjn_sc00040.1.g02870.1.am.mkhc
- Zjn_sc00040.1.g03080.1.sm.mk
- Zjn_sc00043.1.g03070.1.am.mkhc
- Zjn_sc00044.1.g03530.1.sm.mkhc
- Zjn_sc00044.1.g04720.1.am.mk
- Zjn_sc00044.1.g05080.1.sm.mk
- Zjn_sc00045.1.g01150.1.am.mk
- Zjn_sc00045.1.g01640.1.sm.mkhc
- Zjn_sc00045.1.g01980.1.sm.mk
- Zjn_sc00045.1.g02980.1.sm.mkhc
- Zjn_sc00045.1.g04610.1.sm.mk
- Zjn_sc00049.1.g03620.1.sm.mkhc
- Zjn_sc00050.1.g00470.1.am.mk
- Zjn_sc00050.1.g03120.1.am.mk
- Zjn_sc00051.1.g01070.1.sm.mk
- Zjn_sc00053.1.g00530.1.am.mk
- Zjn_sc00056.1.g01270.1.am.mkhc
- Zjn_sc00067.1.g00580.1.am.mk
- Zjn_sc00067.1.g00980.1.sm.mkhc
- Zjn_sc00067.1.g01060.1.am.mk
- Zjn_sc00068.1.g00270.1.sm.mkhc
- Zjn_sc00068.1.g03210.1.sm.mkhc
- Zjn_sc00069.1.g01410.1.am.mkhc
- Zjn_sc00069.1.g02210.1.am.mk
- Zjn_sc00073.1.g00080.1.am.mk
- Zjn_sc00078.1.g02170.1.sm.mk
- Zjn_sc00078.1.g02380.1.es.mkhc
- Zjn_sc00081.1.g00280.1.sm.mkhc
- Zjn_sc00085.1.g01200.1.am.mkhc
- Zjn_sc00086.1.g01920.1.am.mkhc
- Zjn_sc00088.1.g01930.1.sm.mkhc
- Zjn_sc00093.1.g00980.1.am.mk
- Zjn_sc00097.1.g01270.1.am.mkhc
- Zjn_sc00097.1.g01530.1.sm.mkhc
- Zjn_sc00097.1.g01830.1.am.mk
- Zjn_sc00102.1.g01420.1.am.mk
- Zjn_sc00105.1.g01770.1.sm.mkhc
- Zjn_sc00106.1.g00470.1.am.mk
- Zjn_sc00106.1.g01270.1.sm.mkhc
- Zjn_sc00107.1.g00020.1.am.mk
- Zjn_sc00107.1.g00410.1.sm.mkhc
- Zjn_sc00107.1.g01240.1.sm.mkhc
- Zjn_sc00112.1.g00080.1.sm.mkhc
- Zjn_sc00119.1.g00550.1.sm.mkhc
- Zjn_sc00120.1.g00090.1.sm.mkhc
- Zjn_sc00122.1.g00160.1.am.mk
- Zjn_sc00128.1.g00420.1.sm.mk
- Zjn_sc00129.1.g00620.1.am.mkhc
- Zjn_sc00174.1.g00300.1.sm.mk
- Zjn_sc00205.1.g00170.1.sm.mkhc
- Zjn_sc00207.1.g00060.1.sm.mkhc
- Zjn_sc04122.1.g00010.1.am.mk
- Zjn_sc05188.1.g00010.1.am.mk
- Zjn_sc06807.1.g00020.1.am.mk

RNA biosynthesis > transcriptional regulation > transcription factor (HRT) (1):
Zjn_sc00044.1.g00350.1.sm.mkhc

RNA biosynthesis > transcriptional regulation > transcription factor (PLATZ) (19):
- Zjn_sc00003.1.g07720.1.am.mk
- Zjn_sc00004.1.g08750.1.sm.mkhc
- Zjn_sc00007.1.g08330.1.sm.mkhc
- Zjn_sc00007.1.g10090.1.am.mk
- Zjn_sc00008.1.g03060.1.am.mk
- Zjn_sc00008.1.g04960.1.sm.mkhc
- Zjn_sc00015.1.g08040.1.sm.mk
- Zjn_sc00022.1.g04810.1.sm.mk
- Zjn_sc00023.1.g01730.1.sm.mkhc
- Zjn_sc00037.1.g03560.1.sm.mkhc
- Zjn_sc00037.1.g03570.1.sm.mk
- Zjn_sc00045.1.g01680.1.am.mk
- Zjn_sc00045.1.g01690.1.sm.mk
- Zjn_sc00059.1.g01230.1.am.mk
- Zjn_sc00064.1.g00200.1.am.mk
- Zjn_sc00068.1.g00550.1.am.mk
- Zjn_sc00069.1.g01290.1.sm.mkhc
- Zjn_sc00078.1.g03210.1.am.mk
- Zjn_sc00086.1.g02050.1.am.mk

RNA biosynthesis > transcriptional regulation > transcription factor (ULT) (2):
- Zjn_sc00009.1.g09960.1.sm.mkhc
- Zjn_sc00040.1.g01740.1.am.mk

RNA biosynthesis > transcriptional regulation > transcription factor (TIFY) (16):
- Zjn_sc00001.1.g03760.1.sm.mkhc
- Zjn_sc00002.1.g12600.1.sm.mkhc
- Zjn_sc00003.1.g10610.1.sm.mkhc
- Zjn_sc00010.1.g01190.1.sm.mkhc
- Zjn_sc00015.1.g01220.1.sm.mkhc
- Zjn_sc00018.1.g06770.1.sm.mkhc
- Zjn_sc00032.1.g00010.1.am.mkhc
- Zjn_sc00032.1.g00040.1.am.mk
- Zjn_sc00032.1.g00070.1.sm.mk
- Zjn_sc00033.1.g01070.1.am.mk
- Zjn_sc00033.1.g01080.1.sm.mk
- Zjn_sc00039.1.g03880.1.sm.mkhc
- Zjn_sc00044.1.g01710.1.sm.mkhc
- Zjn_sc00083.1.g00730.1.sm.mkhc
- Zjn_sc00100.1.g00030.1.am.mkhc
- Zjn_sc01758.1.g00010.1.am.mkhc

RNA biosynthesis > transcriptional regulation > transcription factor (FRS/FRF) (15):
Zjn_sc00001.1.g06700.1.sm.mkhc Zjn_sc00001.1.g09470.1.sm.mkhc Zjn_sc00002.1.g07650.1.sm.mkhc Zjn_sc00002.1.g07690.1.am.mk Zjn_sc00008.1.g06200.1.sm.mk Zjn_sc00014.1.g09810.1.sm.mkhc Zjn_sc00018.1.g03250.1.sm.mk Zjn_sc00019.1.g03590.1.sm.mk Zjn_sc00025.1.g04730.1.sm.mk Zjn_sc00028.1.g00080.1.cf.mkhc Zjn_sc00058.1.g02980.1.am.mkhc Zjn_sc00060.1.g00520.1.sm.mkhc Zjn_sc00065.1.g00510.1.sm.mkhc Zjn_sc00071.1.g03060.1.am.mk Zjn_sc00107.1.g00160.1.sm.mkhc

RNA biosynthesis > transcriptional regulation > transcription factor (SRS) (8):
- Zjn_sc00025.1.g00220.1.sm.mkhc
- Zjn_sc00034.1.g01020.1.sm.mk
- Zjn_sc00078.1.g02610.1.am.mk
- Zjn_sc00008.1.g00900.1.am.mk
- Zjn_sc00068.1.g02900.1.sm.mk
- Zjn_sc00015.1.g07400.1.am.mk
- Zjn_sc00122.1.g00690.1.am.mkhc
- Zjn_sc00050.1.g01190.1.am.mkhc

RNA biosynthesis > transcriptional regulation > transcription factor (HUA2) (2):
- Zjn_sc00150.1.g00870.1.sm.mkhc
- Zjn_sc00003.1.g00300.1.sm.mkhc

RNA biosynthesis > transcriptional regulation > transcription factor (DPB3) (1):
Zjn_sc00005.1.g04100.1.sm.mk

RNA biosynthesis > transcriptional regulation > NF-Y transcription factor complex (38):
Zjn_sc00007.1.g06260.1.sm.mk, Zjn_sc00002.1.g07970.1.am.mk, Zjn_sc00003.1.g10890.1.sm.mkhc, Zjn_sc00018.1.g02350.1.sm.mk, Zjn_sc00009.1.g07510.1.sm.mkhc, Zjn_sc00008.1.g09790.1.sm.mk, Zjn_sc00112.1.g00200.1.am.mk, Zjn_sc00010.1.g01410.1.am.mk, Zjn_sc00014.1.g00900.1.sm.mkhc, Zjn_sc00013.1.g01000.1.sm.mkhc, Zjn_sc00103.1.g00510.1.sm.mk, Zjn_sc00015.1.g04860.1.am.mk, Zjn_sc00103.1.g00400.1.sm.mkhc, Zjn_sc00034.1.g01870.1.am.mk, Zjn_sc00007.1.g06220.1.am.mk, Zjn_sc00019.1.g03410.1.sm.mkhc, Zjn_sc00088.1.g01420.1.sm.mkhc, Zjn_sc00044.1.g01350.1.am.mk, Zjn_sc00065.1.g01000.1.am.mk, Zjn_sc00148.1.g00850.1.sm.mk, Zjn_sc00037.1.g03670.1.cf.mkhc, Zjn_sc00027.1.g01170.1.am.mk, Zjn_sc00009.1.g01530.1.sm.mk, Zjn_sc00105.1.g00840.1.sm.mkhc, Zjn_sc00105.1.g01260.1.am.mkhc,
Zjn_sc00012.1.g06570.1.am.mkhc, Zjn_sc00001.1.g04140.1.am.mk, Zjn_sc00003.1.g06250.1.sm.mk, Zjn_sc00001.1.g04030.1.sm.mkhc, Zjn_sc00148.1.g00840.1.sm.mk, Zjn_sc02689.1.g00010.1.sm.mkhc, Zjn_sc00142.1.g00690.1.am.mk, Zjn_sc00023.1.g06830.1.sm.mk, Zjn_sc00009.1.g01520.1.am.mk, Zjn_sc00025.1.g04430.1.sm.mkhc, Zjn_sc00034.1.g01860.1.am.mk, Zjn_sc00093.1.g01420.1.am.mk, Zjn_sc00002.1.g12880.1.am.mkhc

RNA biosynthesis > transcriptional regulation > B3  transcription factor superfamily (49):
Zjn_sc00001.1.g00880.1.sm.mkhc, Zjn_sc00001.1.g06740.1.sm.mkhc, Zjn_sc00002.1.g12380.1.sm.mk, Zjn_sc00002.1.g16520.1.am.mk, Zjn_sc00003.1.g14440.1.am.mk, Zjn_sc00004.1.g01130.1.sm.mkhc, Zjn_sc00004.1.g08130.1.am.mk, Zjn_sc00004.1.g13120.1.sm.mkhc, Zjn_sc00004.1.g14230.1.sm.mk, Zjn_sc00005.1.g06230.1.am.mk, Zjn_sc00007.1.g08950.1.am.mk, Zjn_sc00007.1.g11820.1.sm.mkhc, Zjn_sc00008.1.g02530.1.sm.mkhc, Zjn_sc00008.1.g11040.1.sm.mkhc, Zjn_sc00011.1.g00630.1.sm.mk, Zjn_sc00011.1.g04110.1.sm.mk, Zjn_sc00012.1.g02500.1.am.mk, Zjn_sc00017.1.g05880.1.am.mk, Zjn_sc00020.1.g05000.1.am.mkhc, Zjn_sc00022.1.g05270.1.am.mk, Zjn_sc00022.1.g08190.1.am.mk, Zjn_sc00023.1.g01130.1.am.mk, Zjn_sc00023.1.g06240.1.sm.mkhc, Zjn_sc00023.1.g06550.1.sm.mk, Zjn_sc00024.1.g00990.1.am.mk,
Zjn_sc00026.1.g00220.1.am.mkhc, Zjn_sc00027.1.g02710.1.sm.mk, Zjn_sc00028.1.g02150.1.am.mk, Zjn_sc00029.1.g03010.1.sm.mk, Zjn_sc00031.1.g01430.1.am.mk, Zjn_sc00034.1.g02350.1.sm.mkhc, Zjn_sc00034.1.g03600.1.sm.mkhc, Zjn_sc00043.1.g04820.1.sm.mk, Zjn_sc00044.1.g04730.1.sm.mkhc, Zjn_sc00045.1.g03490.1.am.mkhc, Zjn_sc00045.1.g04180.1.sm.mk, Zjn_sc00053.1.g00790.1.am.mk, Zjn_sc00056.1.g02530.1.am.mk, Zjn_sc00067.1.g01120.1.sm.mk, Zjn_sc00068.1.g01050.1.sm.mkhc, Zjn_sc00068.1.g01470.1.sm.mkhc, Zjn_sc00071.1.g02530.1.am.mk, Zjn_sc00102.1.g01110.1.sm.mk, Zjn_sc00105.1.g01220.1.sm.mk, Zjn_sc00112.1.g01060.1.am.mk, Zjn_sc00141.1.g00870.1.sm.mk, Zjn_sc00351.1.g00040.1.sm.mk, Zjn_sc02644.1.g00010.1.am.mk, Zjn_sc03432.1.g00010.1.am.mk

RNA biosynthesis > transcriptional regulation > GRF-GIF transcription factor complex (23):
- Zjn_sc00001.1.g10640.1.sm.mkhc
- Zjn_sc00002.1.g00390.1.sm.mkhc
- Zjn_sc00007.1.g03110.1.am.mk
- Zjn_sc00007.1.g07800.1.sm.mk
- Zjn_sc00007.1.g09120.1.sm.mk
- Zjn_sc00007.1.g09130.1.sm.mk
- Zjn_sc00013.1.g03210.1.sm.mkhc
- Zjn_sc00013.1.g06560.1.sm.mkhc
- Zjn_sc00014.1.g02960.1.sm.mkhc
- Zjn_sc00022.1.g04180.1.am.mk
- Zjn_sc00023.1.g02210.1.am.mk
- Zjn_sc00038.1.g00080.1.am.mk
- Zjn_sc00049.1.g03190.1.am.mk
- Zjn_sc00055.1.g01310.1.sm.mk
- Zjn_sc00060.1.g02430.1.sm.mkhc
- Zjn_sc00066.1.g02950.1.sm.mkhc
- Zjn_sc00067.1.g01660.1.sm.mkhc
- Zjn_sc00087.1.g00420.1.sm.mk
- Zjn_sc00141.1.g00650.1.sm.mkhc
- Zjn_sc01557.1.g00010.1.am.mk
- Zjn_sc01683.1.g00010.1.am.mkhc
- Zjn_sc02454.1.g00010.1.am.mkhc
- Zjn_sc04451.1.g00010.1.am.mk

RNA biosynthesis > transcriptional regulation > transcriptional repression (23):
Zjn_sc00001.1.g04430.1.sm.mk, Zjn_sc00002.1.g10340.1.sm.mkhc, Zjn_sc00005.1.g08990.1.am.mkhc, Zjn_sc00007.1.g01170.1.sm.mkhc, Zjn_sc00008.1.g07710.1.sm.mkhc, Zjn_sc00010.1.g01820.1.sm.mkhc, Zjn_sc00012.1.g01880.1.sm.mk, Zjn_sc00012.1.g01910.1.cf.mkhc, Zjn_sc00026.1.g01230.1.am.mk, Zjn_sc00027.1.g02020.1.sm.mkhc, Zjn_sc00027.1.g02060.1.sm.mkhc, Zjn_sc00028.1.g00930.1.cf-es.mkhc, Zjn_sc00029.1.g01970.1.am.mkhc, Zjn_sc00037.1.g00580.1.am.mkhc, Zjn_sc00040.1.g00080.1.sm.mk, Zjn_sc00043.1.g03850.1.am.mk, Zjn_sc00043.1.g04740.1.am.mk, Zjn_sc00044.1.g01150.1.am.mkhc, Zjn_sc00047.1.g00770.1.am.mk, Zjn_sc00093.1.g00440.1.am.mk, Zjn_sc00103.1.g00720.1.sm.mkhc, Zjn_sc00141.1.g00540.1.sm.mkhc, Zjn_sc00147.1.g00030.1.am.mkhc

RNA biosynthesis > transcriptional regulation > transcriptional co-activator (BET/GTE) (9):
Zjn_sc00012.1.g02300.1.sm.mkhc, Zjn_sc00023.1.g03590.1.am.mkhc, Zjn_sc00026.1.g01150.1.am.mkhc, Zjn_sc00027.1.g02380.1.am.mkhc, Zjn_sc00031.1.g02240.1.sm.mkhc, Zjn_sc00037.1.g02300.1.sm.mkhc, Zjn_sc00043.1.g03900.1.sm.mkhc, Zjn_sc00063.1.g03070.1.sm.mkhc, Zjn_sc00112.1.g00550.1.sm.mkhc

RNA biosynthesis > transcriptional regulation > transcriptional co-activator (P15) (2):
- Zjn_sc00017.1.g03300.1.sm.mkhc
- Zjn_sc00029.1.g03700.1.sm.mkhc

RNA biosynthesis > transcriptional regulation > transcriptional co-regulator (Pirin) (5):
Zjn_sc00008.1.g09580.1.sm.mkhc, Zjn_sc00014.1.g09890.1.sm.mkhc, Zjn_sc00081.1.g00140.1.am.mkhc, Zjn_sc00134.1.g00040.1.sm.mkhc, Zjn_sc07291.1.g00010.1.am.mk

RNA biosynthesis > transcriptional regulation > NIN-like  transcription factor superfamily (15):
Zjn_sc00002.1.g15590.1.sm.mkhc, Zjn_sc00002.1.g15600.1.es.mkhc, Zjn_sc00003.1.g13460.1.sm.mkhc, Zjn_sc00004.1.g03290.1.sm.mkhc, Zjn_sc00010.1.g03070.1.am.mk, Zjn_sc00021.1.g00800.1.am.mk, Zjn_sc00023.1.g00150.1.am.mk, Zjn_sc00026.1.g00180.1.sm.mkhc, Zjn_sc00037.1.g04860.1.am.mk, Zjn_sc00041.1.g02430.1.sm.mkhc, Zjn_sc00043.1.g04920.1.sm.mkhc, Zjn_sc00045.1.g04440.1.sm.mkhc, Zjn_sc00104.1.g00810.1.am.mk, Zjn_sc00151.1.g00300.1.sm.mk, Zjn_sc00165.1.g00310.1.sm.mkhc

RNA biosynthesis > transcriptional regulation > AP2/ERF  transcription factor superfamily (166):
Zjn_sc00001.1.g01050.1.sm.mk, Zjn_sc00001.1.g01390.1.am.mk, Zjn_sc00001.1.g06040.1.am.mk, Zjn_sc00002.1.g12440.1.sm.mk, Zjn_sc00002.1.g12450.1.sm.mk, Zjn_sc00002.1.g12780.1.sm.mkhc, Zjn_sc00002.1.g12900.1.sm.mk, Zjn_sc00002.1.g14190.1.am.mk, Zjn_sc00003.1.g07530.1.sm.mk, Zjn_sc00003.1.g09710.1.sm.mk, Zjn_sc00003.1.g10430.1.sm.mk, Zjn_sc00003.1.g10440.1.sm.mkhc, Zjn_sc00003.1.g10820.1.sm.mkhc, Zjn_sc00003.1.g10920.1.am.mk, Zjn_sc00003.1.g12210.1.sm.mk, Zjn_sc00004.1.g01350.1.cf.mkhc, Zjn_sc00004.1.g01940.1.am.mk, Zjn_sc00004.1.g02760.1.am.mk, Zjn_sc00004.1.g05180.1.am.mk, Zjn_sc00004.1.g06320.1.am.mk, Zjn_sc00004.1.g06360.1.am.mk, Zjn_sc00004.1.g06380.1.am.mk, Zjn_sc00004.1.g06390.1.am.mk, Zjn_sc00004.1.g06540.1.am.mk, Zjn_sc00004.1.g07680.1.am.mk,
Zjn_sc00004.1.g09750.1.sm.mk, Zjn_sc00004.1.g11820.1.am.mkhc, Zjn_sc00004.1.g12950.1.sm.mk, Zjn_sc00005.1.g02060.1.sm.mkhc, Zjn_sc00005.1.g05270.1.sm.mkhc, Zjn_sc00005.1.g06230.1.am.mk, Zjn_sc00006.1.g02650.1.am.mk, Zjn_sc00006.1.g04640.1.am.mk, Zjn_sc00006.1.g04730.1.sm.mkhc, Zjn_sc00007.1.g02710.1.am.mkhc, Zjn_sc00007.1.g03820.1.sm.mk, Zjn_sc00007.1.g04460.1.am.mk, Zjn_sc00007.1.g10280.1.am.mk, Zjn_sc00007.1.g10310.1.sm.mk, Zjn_sc00007.1.g10430.1.am.mk, Zjn_sc00007.1.g10470.1.am.mk, Zjn_sc00007.1.g11280.1.sm.mk, Zjn_sc00008.1.g03570.1.am.mk, Zjn_sc00008.1.g04450.1.sm.mk, Zjn_sc00008.1.g05900.1.am.mk, Zjn_sc00008.1.g10160.1.sm.mk, Zjn_sc00009.1.g03680.1.sm.mk, Zjn_sc00009.1.g05270.1.am.mkhc, Zjn_sc00009.1.g08850.1.am.mk, Zjn_sc00009.1.g09580.1.am.mk,
Zjn_sc00011.1.g04110.1.sm.mk, Zjn_sc00012.1.g01050.1.am.mk, Zjn_sc00012.1.g02500.1.am.mk, Zjn_sc00012.1.g08050.1.am.mk, Zjn_sc00012.1.g08070.1.am.mk, Zjn_sc00013.1.g05610.1.am.mk, Zjn_sc00013.1.g10570.1.sm.mk, Zjn_sc00014.1.g05760.1.am.mk, Zjn_sc00014.1.g08310.1.sm.mk, Zjn_sc00014.1.g08500.1.sm.mk, Zjn_sc00015.1.g00570.1.sm.mk, Zjn_sc00015.1.g02540.1.sm.mk, Zjn_sc00015.1.g03510.1.am.mk, Zjn_sc00015.1.g08330.1.am.mk, Zjn_sc00016.1.g00280.1.sm.mkhc, Zjn_sc00016.1.g05540.1.sm.mkhc, Zjn_sc00017.1.g01740.1.am.mk, Zjn_sc00017.1.g05160.1.sm.mkhc, Zjn_sc00018.1.g03570.1.sm.mk, Zjn_sc00018.1.g04770.1.sm.mkhc, Zjn_sc00018.1.g05900.1.am.mk, Zjn_sc00018.1.g07570.1.sm.mk, Zjn_sc00019.1.g01780.1.sm.mk, Zjn_sc00020.1.g02440.1.am.mk, Zjn_sc00022.1.g00190.1.sm.mk,
Zjn_sc00022.1.g00980.1.am.mk, Zjn_sc00022.1.g06600.1.am.mk, Zjn_sc00022.1.g06610.1.am.mk, Zjn_sc00022.1.g06750.1.sm.mk, Zjn_sc00022.1.g07750.1.am.mk, Zjn_sc00023.1.g02780.1.am.mk, Zjn_sc00023.1.g04740.1.sm.mk, Zjn_sc00023.1.g05110.1.sm.mkhc, Zjn_sc00023.1.g06010.1.sm.mk, Zjn_sc00024.1.g00140.1.sm.mk, Zjn_sc00024.1.g00990.1.am.mk, Zjn_sc00025.1.g03060.1.sm.mk, Zjn_sc00027.1.g01240.1.am.mk, Zjn_sc00027.1.g01660.1.am.mk, Zjn_sc00027.1.g02710.1.sm.mk, Zjn_sc00027.1.g03420.1.am.mkhc, Zjn_sc00027.1.g05870.1.am.mk, Zjn_sc00027.1.g05890.1.sm.mk, Zjn_sc00028.1.g01570.1.sm.mkhc, Zjn_sc00029.1.g00820.1.sm.mk, Zjn_sc00030.1.g00610.1.am.mkhc, Zjn_sc00030.1.g00760.1.sm.mk, Zjn_sc00031.1.g00750.1.sm.mk, Zjn_sc00031.1.g04080.1.am.mk, Zjn_sc00032.1.g00670.1.am.mk,
Zjn_sc00034.1.g04240.1.sm.mk, Zjn_sc00034.1.g04900.1.sm.mk, Zjn_sc00034.1.g05810.1.sm.mkhc, Zjn_sc00036.1.g00270.1.am.mk, Zjn_sc00037.1.g02680.1.sm.mk, Zjn_sc00038.1.g03180.1.am.mk, Zjn_sc00039.1.g02370.1.am.mkhc, Zjn_sc00039.1.g02790.1.sm.mk, Zjn_sc00040.1.g02440.1.am.mk, Zjn_sc00040.1.g03090.1.am.mk, Zjn_sc00041.1.g00680.1.am.mk, Zjn_sc00041.1.g00710.1.am.mk, Zjn_sc00043.1.g03350.1.am.mk, Zjn_sc00043.1.g04330.1.am.mk, Zjn_sc00044.1.g01860.1.am.mkhc, Zjn_sc00044.1.g04360.1.am.mk, Zjn_sc00044.1.g04580.1.am.mkhc, Zjn_sc00045.1.g00300.1.am.mk, Zjn_sc00045.1.g01190.1.am.mk, Zjn_sc00045.1.g02050.1.sm.mk, Zjn_sc00049.1.g01140.1.sm.mk, Zjn_sc00049.1.g01390.1.am.mk, Zjn_sc00049.1.g01960.1.sm.mk, Zjn_sc00049.1.g04190.1.am.mk, Zjn_sc00051.1.g00100.1.am.mk,
Zjn_sc00051.1.g00470.1.am.mk, Zjn_sc00051.1.g00480.1.sm.mk, Zjn_sc00051.1.g00510.1.am.mk, Zjn_sc00051.1.g02750.1.am.mk, Zjn_sc00053.1.g02230.1.am.mk, Zjn_sc00053.1.g02520.1.am.mk, Zjn_sc00056.1.g02990.1.sm.mk, Zjn_sc00056.1.g04020.1.am.mk, Zjn_sc00056.1.g04080.1.am.mk, Zjn_sc00056.1.g04220.1.am.mk, Zjn_sc00056.1.g04230.1.am.mk, Zjn_sc00056.1.g04250.1.am.mk, Zjn_sc00066.1.g02580.1.sm.mkhc, Zjn_sc00067.1.g00280.1.am.mk, Zjn_sc00067.1.g02990.1.am.mk, Zjn_sc00068.1.g00020.1.am.mk, Zjn_sc00069.1.g02080.1.am.mk, Zjn_sc00071.1.g03130.1.sm.mkhc, Zjn_sc00075.1.g00720.1.am.mk, Zjn_sc00075.1.g00740.1.am.mk, Zjn_sc00078.1.g01870.1.am.mkhc, Zjn_sc00078.1.g03540.1.am.mk, Zjn_sc00084.1.g00100.1.am.mk, Zjn_sc00086.1.g02330.1.am.mk, Zjn_sc00088.1.g02550.1.sm.mk,
Zjn_sc00090.1.g00150.1.am.mk, Zjn_sc00090.1.g00250.1.sm.mkhc, Zjn_sc00091.1.g00300.1.sm.mk, Zjn_sc00098.1.g00890.1.sm.mkhc, Zjn_sc00106.1.g01220.1.am.mk, Zjn_sc00107.1.g01450.1.am.mk, Zjn_sc00115.1.g00930.1.am.mk, Zjn_sc00119.1.g00720.1.sm.mk, Zjn_sc00120.1.g00380.1.am.mk, Zjn_sc00122.1.g01250.1.sm.mk, Zjn_sc00132.1.g00850.1.sm.mkhc, Zjn_sc00136.1.g00120.1.sm.mk, Zjn_sc00167.1.g00290.1.am.mk, Zjn_sc00180.1.g00110.1.sm.mk, Zjn_sc00880.1.g00020.1.sm.mkhc, Zjn_sc04240.1.g00010.1.am.mk

RNA biosynthesis > transcriptional regulation > AHL transcription factor superfamily (32):
Zjn_sc00002.1.g06620.1.am.mk, Zjn_sc00003.1.g05290.1.sm.mkhc, Zjn_sc00004.1.g08670.1.sm.mk, Zjn_sc00004.1.g13910.1.sm.mkhc, Zjn_sc00007.1.g00380.1.sm.mkhc, Zjn_sc00007.1.g00610.1.sm.mk, Zjn_sc00007.1.g06910.1.am.mk, Zjn_sc00008.1.g09290.1.sm.mkhc, Zjn_sc00015.1.g08160.1.am.mk, Zjn_sc00017.1.g06020.1.am.mk, Zjn_sc00018.1.g01740.1.sm.mkhc, Zjn_sc00020.1.g04070.1.am.mk, Zjn_sc00022.1.g03330.1.am.mkhc, Zjn_sc00023.1.g01630.1.sm.mkhc, Zjn_sc00023.1.g01650.1.sm.mk, Zjn_sc00023.1.g06870.1.sm.mkhc, Zjn_sc00028.1.g02560.1.am.mkhc, Zjn_sc00031.1.g01120.1.sm.mkhc, Zjn_sc00035.1.g01940.1.am.mk, Zjn_sc00039.1.g00850.1.am.mk, Zjn_sc00063.1.g01600.1.sm.mk, Zjn_sc00063.1.g03270.1.sm.mkhc, Zjn_sc00064.1.g00090.1.sm.mkhc, Zjn_sc00066.1.g00350.1.am.mkhc, Zjn_sc00066.1.g00610.1.es.mkhc,
Zjn_sc00067.1.g02520.1.am.mk, Zjn_sc00069.1.g01330.1.am.mk, Zjn_sc00071.1.g00810.1.sm.mkhc, Zjn_sc00071.1.g02750.1.sm.mk, Zjn_sc00075.1.g00390.1.am.mk, Zjn_sc00084.1.g00070.1.sm.mk, Zjn_sc00200.1.g00280.1.am.mk

RNA biosynthesis > transcriptional regulation > transcription factor (TCX/CPP) (2):
- Zjn_sc00009.1.g11180.1.am.mkhc
- Zjn_sc00040.1.g00580.1.am.mkhc

Identifier: 15.5
Parent bin: RNA biosynthesis
Child terms with annotated genes: RNA biosynthesis > transcriptional regulation > C2C2 transcription factor superfamily (112); RNA biosynthesis > transcriptional regulation > transcription factor (E2F) (4); RNA biosynthesis > transcriptional regulation > transcription factor (EIL) (6); RNA biosynthesis > transcriptional regulation > transcription factor (GRAS) (68); RNA biosynthesis > transcriptional regulation > transcription factor (HSF) (36); RNA biosynthesis > transcriptional regulation > transcription factor (MADS/AGL) (88); RNA biosynthesis > transcriptional regulation > transcription factor (C2H2-ZF) (157); RNA biosynthesis > transcriptional regulation > transcription factor (C3H-ZF) (39); RNA biosynthesis > transcriptional regulation > transcription factor (NAC) (166); RNA biosynthesis > transcriptional regulation > transcription factor (SBP) (23); RNA biosynthesis > transcriptional regulation > transcription factor (TCP) (34); RNA biosynthesis > transcriptional regulation > MYB  transcription factor superfamily (251); RNA biosynthesis > transcriptional regulation > transcription factor (Trihelix) (28); RNA biosynthesis > transcriptional regulation > transcription factor (TUB) (20); RNA biosynthesis > transcriptional regulation > WRKY transcription factor activity (154); RNA biosynthesis > transcriptional regulation > transcription factor (ARR-B) (4); RNA biosynthesis > transcriptional regulation > transcription factor (AS2/LOB) (53); RNA biosynthesis > transcriptional regulation > transcription factor (ARID) (4); RNA biosynthesis > transcriptional regulation > transcription factor (CAMTA) (9); RNA biosynthesis > transcriptional regulation > transcription factor (ELF3) (1); RNA biosynthesis > transcriptional regulation > transcription factor (GeBP) (11); RNA biosynthesis > transcriptional regulation > transcription factor (PHD) (7); RNA biosynthesis > transcriptional regulation > Homeobox  transcription factor superfamily (159); RNA biosynthesis > transcriptional regulation > transcription factor (bHLH) (234); RNA biosynthesis > transcriptional regulation > transcription factor (S1Fa) (2); RNA biosynthesis > transcriptional regulation > transcription factor (BBR/BPC) (4); RNA biosynthesis > transcriptional regulation > transcription factor (BSD) (10); RNA biosynthesis > transcriptional regulation > transcription factor (VOZ) (3); RNA biosynthesis > transcriptional regulation > transcription factor (OFP) (50); RNA biosynthesis > transcriptional regulation > phosphatase-type transcription factor (DBP) (7); RNA biosynthesis > transcriptional regulation > transcription factor (BZR) (11); RNA biosynthesis > transcriptional regulation > transcription factor (LFY) (1); RNA biosynthesis > transcriptional regulation > transcription factor (LIM) (6); RNA biosynthesis > transcriptional regulation > bZIP  transcription factor superfamily (133); RNA biosynthesis > transcriptional regulation > transcription factor (HRT) (1); RNA biosynthesis > transcriptional regulation > transcription factor (PLATZ) (19); RNA biosynthesis > transcriptional regulation > transcription factor (ULT) (2); RNA biosynthesis > transcriptional regulation > transcription factor (TIFY) (16); RNA biosynthesis > transcriptional regulation > transcription factor (FRS/FRF) (15); RNA biosynthesis > transcriptional regulation > transcription factor (SRS) (8); RNA biosynthesis > transcriptional regulation > transcription factor (HUA2) (2); RNA biosynthesis > transcriptional regulation > transcription factor (DPB3) (1); RNA biosynthesis > transcriptional regulation > NF-Y transcription factor complex (38); RNA biosynthesis > transcriptional regulation > B3  transcription factor superfamily (49); RNA biosynthesis > transcriptional regulation > GRF-GIF transcription factor complex (23); RNA biosynthesis > transcriptional regulation > transcriptional repression (23); RNA biosynthesis > transcriptional regulation > transcriptional co-activator (BET/GTE) (9); RNA biosynthesis > transcriptional regulation > transcriptional co-activator (P15) (2); RNA biosynthesis > transcriptional regulation > transcriptional co-regulator (Pirin) (5); RNA biosynthesis > transcriptional regulation > NIN-like  transcription factor superfamily (15); RNA biosynthesis > transcriptional regulation > AP2/ERF  transcription factor superfamily (166); RNA biosynthesis > transcriptional regulation > AHL transcription factor superfamily (32); RNA biosynthesis > transcriptional regulation > transcription factor (TCX/CPP) (2)
